# Sulfur metabolism - Nocardioides anomalus
KEGG pathway nano00920
Organism: Nocardioides anomalus (Prokaryotes > Bacteria > Actinomycetota > Nocardioides)
The steps and any description are KEGG's general ones. This genome's genes are matched to them by orthology.
Only part of this genome's gene assignments is listed here.
Class: Metabolism > Energy metabolism

Sulfur is an essential element for life and the metabolism of organic sulfur compounds plays an important role in the global sulfur cycle. Sulfur occurs in various oxidation states ranging from +6 in sulfate to -2 in sulfide (H2S). Sulfate reduction can occur in both an energy consuming assimilatory pathway and an energy producing dissimilatory pathway. The assimilatory pathway, which is found in a wide range of organisms, produces reduced sulfur compounds for the biosynthesis of S-containing amino acids and does not lead to direct excretion of sulfide. In the dissimilatory pathway, which is restricted to obligatory anaerobic bacterial and archaeal lineages, sulfate (or sulfur) is the terminal electron acceptor of the respiratory chain producing large quantities of inorganic sulfide. Both pathways start from the activation of sulfate by reaction with ATP to form adenylyl sulfate (APS). In the assimilatory pathway APS is converted to 3'-phosphoadenylyl sulfate (PAPS) and then reduced to sulfite, and sulfite is further reduced to sulfide by the assimilatory sulfite reductase. In the dissimilatory pathway APS is directly reduced to sulfite, and sulfite is further reduced to sulfide by the dissimilatory sulfite reductase. The capacity for oxidation of sulfur is quite widespread among bacteria and archaea, comprising phototrophs and chemolithoautotrophs. The SOX (sulfur-oxidation) system is a well-known sulfur oxidation pathway and is found in both photosynthetic and non-photosynthetic sulfur-oxidizing bacteria. Green sulfur bacteria and purple sulfur bacteria carry out anoxygenic photosynthesis with reduced sulfur compounds such as sulfide and elemental sulfur, as well as thiosulfate (in some species with the SOX system), as the electron donor for photoautotrophic growth. In some chemolithoautotrophic sulfur oxidizers (such as Thiobacillus denitrificans), it has been suggested that dissimilatory sulfur reduction enzymes operate in the reverse direction, forming a sulfur oxidation pathway from sulfite to APS and then to sulfate.

Assimilatory sulfate reduction, sulfate => H2S (module M00176, partly present):
1) Sulfate <=> Adenylyl sulfate. ATP + Sulfate <=> Diphosphate + Adenylyl sulfate (R00529, EC 2.7.7.4). Catalysed by sulfate adenylyltransferase subunit 1: cysN (G5V58_19505); sulfate adenylyltransferase subunit 2: cysD (G5V58_19500); sulfate adenylyltransferase: cysC (G5V58_19485).
2) Adenylyl sulfate => 3'-Phosphoadenylyl sulfate. Reaction R00509.
3) 3'-Phosphoadenylyl sulfate => Sulfite. Thioredoxin + 3'-Phosphoadenylyl sulfate <=> Thioredoxin disulfide + Sulfite + Adenosine 3',5'-bisphosphate (R02021, EC 1.8.4.8). Catalysed by phosphoadenosine phosphosulfate reductase: G5V58_13025.
4) Sulfite <=> Hydrogen sulfide. Hydrogen sulfide + 6 Oxidized ferredoxin + 3 H2O <=> Sulfite + 6 Reduced ferredoxin + 6 H+ (R00859, EC 1.8.7.1). Catalysed by sulfite reductase (ferredoxin): G5V58_13015.

Further reactions:
3'-Phosphoadenylyl sulfate => Adenylyl sulfate. 3'-Phosphoadenylyl sulfate + H2O <=> Adenylyl sulfate + Orthophosphate (R00508, EC 3.1.3.7). Catalysed by 3'(2'), 5'-bisphosphate nucleotidase: G5V58_17940.
O-Succinyl-L-homoserine + Hydrogen sulfide => Succinate + L-Homocysteine. O-Succinyl-L-homoserine + Hydrogen sulfide <=> L-Homocysteine + Succinate (R01288, EC 2.5.1.48). Catalysed by cystathionine gamma-synthase: G5V58_05635, G5V58_17560.
Methanethiol => Dimethyl sulfide. S-Adenosyl-L-methionine + Methanethiol <=> S-Adenosyl-L-homocysteine + Dimethyl sulfide (R11546, EC 2.1.1.334). Catalysed by methanethiol S-methyltransferase: G5V58_00045.
Thiosulfate => Sulfite. Thiosulfate + Cyanide ion <=> Sulfite + Thiocyanate (R01931, EC 2.8.1.1). Catalysed by thiosulfate/3-mercaptopyruvate sulfurtransferase: G5V58_08840, G5V58_19515.
L-Homoserine => O-Succinyl-L-homoserine. Succinyl-CoA + L-Homoserine <=> CoA + O-Succinyl-L-homoserine (R01777, EC 2.3.1.46). Catalysed by homoserine O-acetyltransferase/O-succinyltransferase: G5V58_14110.
Alkanesulfonate => Sulfite. Alkanesulfonate + Reduced FMN + Oxygen <=> Aldehyde + FMN + Sulfite + H2O (R07210, EC 1.14.14.5). Catalysed by FMN reductase: G5V58_01400, G5V58_13750; alkanesulfonate monooxygenase: G5V58_01395, G5V58_12345.
Methanesulfonic acid => Sulfite. Methanesulfonic acid + Reduced FMN + Oxygen <=> FMN + Sulfite + H2O + Formaldehyde (R10206, EC 1.14.14.34, 1.14.14.5). Catalysed by FMN reductase: G5V58_01400, G5V58_13750; alkanesulfonate monooxygenase: G5V58_01395, G5V58_12345.

Other genes on the map:
cysA (G5V58_25425): sulfate ABC transporter ATP-binding protein [K02045; EC 7.3.2.3]
cysT (G5V58_25415): sulfate/thiosulfate transport system permease protein [K02046]
G5V58_12335: ABC transporter ATP-binding protein [K15555; EC 7.6.2.14]
